Protein biosynthesis > ribosome biogenesis > large ribosomal subunit (LSU) > LSU processome > 60S ribosomal subunit cytoplasmic maturation > maturation factor (Sdo1)
Physcomitrium patens, MapMan bin assignment (PLAZA 5.0)

Identifier: 17.1.2.2.3.5
Parent bin: Protein biosynthesis > ribosome biogenesis > large ribosomal subunit (LSU) > LSU processome > 60S ribosomal subunit cytoplasmic maturation

Genes assigned to this bin (1):
- LOC112280817 (uncharacterized LOC112280817)
